A KEGG organism pathway
Organism: Staphylococcus lloydii (Prokaryotes > Bacteria > Bacilli > Staphylococcus)
Genes are placed on KEGG's reference pathway by orthology. The organism may not use every step.

Interactions and regulation (reference wiring, genes placed by orthology):
* ptsP activates ISP08_08600 [ptsH] by phosphorylation.
* ISP08_08600 [ptsH] activates ISP08_07035 [crr], ISP08_05640 [nagE], the complex of ISP08_02380 [malX] + ISP08_07035 [crr], ISP08_03195 [scrA], the complex of treP + ISP08_07035 [crr], the complex of ISP08_01975 [celB] + ISP08_01985 [celA] + ISP08_01990 [celC], ISP08_03850 [cmtB]/ISP08_03860 [mtlA], the complex of ISP08_02025 [ulaA] + ISP08_02015 [ulaC] + ISP08_02020 [ulaB] and ISP08_02285 [ptsG] by phosphorylation.
* ISP08_07035 [crr] is linked to D-Glucose 6-phosphate (relation type not given).
* ISP08_02285 [ptsG] is linked to D-Glucose 6-phosphate (relation type not given).
* ISP08_05640 [nagE] is linked to N-Acetyl-D-glucosamine 6-phosphate (relation type not given).
* The complex of ISP08_02380 [malX] + ISP08_07035 [crr] is linked to Maltose 6'-phosphate/D-Glucose 6-phosphate (relation type not given).
* ISP08_03195 [scrA] is linked to Sucrose 6-phosphate (relation type not given).
* ISP08_07035 [crr] is linked to Arbutin 6-phosphate/Salicin 6-phosphate/6-Phospho-beta-D-glucosyl-(1,4)-D-glucose (relation type not given).
* ISP08_07035 [crr] is linked to N-Acetylmuramic acid 6-phosphate (relation type not given).
* The complex of treP + ISP08_07035 [crr] is linked to alpha,alpha'-Trehalose 6-phosphate (relation type not given).
* ISP08_03850 [cmtB]/ISP08_03860 [mtlA] is linked to D-Mannitol 1-phosphate (relation type not given).
* The complex of ISP08_02025 [ulaA] + ISP08_02015 [ulaC] + ISP08_02020 [ulaB] is linked to L-Ascorbate 6-phosphate (relation type not given).
* The complex of ISP08_01975 [celB] + ISP08_01985 [celA] + ISP08_01990 [celC] is linked to N,N'-Diacetylchitobiose 6'-phosphate/6-Phospho-beta-D-glucosyl-(1,4)-D-glucose (relation type not given).
* ISP08_08600 [ptsH] activates ISP08_10235 [fruA] group (ISP08_10235 [fruA], ISP08_12740 [fruA], ISP08_12750 [fruAb], ISP08_12745 [fruB]) by phosphorylation.
* D-Glucose is linked to ISP08_07035 [crr] (relation type not given).
* pfkB is linked to beta-D-Fructose 1,6-bisphosphate (relation type not given).
* N-Acetyl-D-glucosamine is linked to ISP08_05640 [nagE] (relation type not given).
* Maltose/D-Glucose is linked to the complex of ISP08_02380 [malX] + ISP08_07035 [crr] (relation type not given).
* D-Glucose/D-Glucoside is linked to ISP08_02285 [ptsG] (relation type not given).
* Sucrose is linked to ISP08_03195 [scrA] (relation type not given).
* Arbutin/Salicin/Cellobiose is linked to ISP08_07035 [crr] (relation type not given).
* alpha,alpha-Trehalose is linked to the complex of treP + ISP08_07035 [crr] (relation type not given).
* N-Acetylmuramate is linked to ISP08_07035 [crr] (relation type not given).
* Mannitol is linked to ISP08_03850 [cmtB]/ISP08_03860 [mtlA] (relation type not given).
* Ascorbate is linked to the complex of ISP08_02025 [ulaA] + ISP08_02015 [ulaC] + ISP08_02020 [ulaB] (relation type not given).
* Cellobiose/Chitobiose is linked to the complex of ISP08_01975 [celB] + ISP08_01985 [celA] + ISP08_01990 [celC] (relation type not given).

Genes:
* ptsP (ISP08_08595): phosphoenolpyruvate--protein phosphotransferase [K08483; EC 2.7.3.9]
* ISP08_08600: phosphocarrier protein HPr [K02784]
* ISP08_02285: PTS transporter subunit IIABC [K20118; EC 2.7.1.199]
* ISP08_07035: PTS glucose transporter subunit IIA [K02777; EC 2.7.1.-]
* ISP08_05640: PTS transporter subunit EIIBC [K02804; EC 2.7.1.193]
* ISP08_02380: PTS transporter subunit EIIC [K02791; EC 2.7.1.199, 2.7.1.208]
* ISP08_03195: PTS transporter subunit EIIC [K02810; EC 2.7.1.211]
* ISP08_03155: PTS transporter subunit EIIC [K02750; EC 2.7.1.208, 2.7.1.-]
* treP (ISP08_11585): PTS system trehalose-specific EIIBC component [K02819; EC 2.7.1.201]
* ISP08_03850: PTS sugar transporter subunit IIA [K02798; EC 2.7.1.197]
* ISP08_03860: PTS mannitol transporter subunit IICB [K02800; EC 2.7.1.197]
* ISP08_01990: PTS lactose/cellobiose transporter subunit IIA [K02759; EC 2.7.1.196, 2.7.1.205]
* ISP08_01985: PTS sugar transporter subunit IIB [K02760; EC 2.7.1.196, 2.7.1.205]
* ISP08_01975: PTS sugar transporter subunit IIC [K02761]
* ISP08_02015: PTS sugar transporter subunit IIA [K02821; EC 2.7.1.194]
* ISP08_02020: PTS sugar transporter subunit IIB [K02822; EC 2.7.1.194]
* ISP08_02025: PTS ascorbate transporter subunit IIC [K03475]
* ISP08_10235: PTS sugar transporter subunit IIA [K02770; EC 2.7.1.202]
* ISP08_12740: PTS fructose transporter subunit IIC [K02770; EC 2.7.1.202]
* ISP08_12750: PTS fructose transporter subunit IIB [K02769; EC 2.7.1.202]
* ISP08_12745: PTS sugar transporter subunit IIA [K02768; EC 2.7.1.202]
* pfkB (ISP08_10240): 1-phosphofructokinase [K00882; EC 2.7.1.56]

Name of this pathway: Phosphotransferase system (PTS) - Staphylococcus lloydii
KEGG pathway sllo02060
Class: Environmental Information Processing > Membrane transport

The phosphoenolpyruvate (PEP)-dependent phosphotransferase system (PTS) is a major mechanism used by bacteria for uptake of carbohydrates, particularly hexoses, hexitols, and disaccharides, where the source of energy is from PEP. The PTS consists of two general components, enzyme I (EI) and histidine phosphocarrier protein (HPr), and of membrane-bound sugar specific permeases (enzymes II). Each enzyme II (EII) complex consists of one or two hydrophobic integral membrane domains (domains C and D) and two hydrophilic domains (domains A and B). EII complexes may exist as distinct proteins or as a single multidomain protein. The PTS catalyzes the uptake of carbohydrates and their conversion into their respective phosphoesters during transport. There are four successive phosphoryl transfers in the PTS. Initial autophosphorylation of EI, using PEP as a substrate, is followed by transfer of the phosphoryl group from EI to HPr. EIIA catalyzes the self-phosphoryl transfer from HPr after which the phosphoryl group is transferred to histidine or cysteine residues of EIIB. The sugar is transported through the membrane-bound EIIC and is phosphorylated by the appropriate sugar-specific EIIB.
